IMP biosynthesis via salvage pathway in Secundilactobacillus collinoides

Class: Purine metabolism. Proteins placed by automatic annotation (unreviewed entries).

Sub-pathway: IMP from hypoxanthine
Step 1 of 1: hypoxanthine phosphoribosyltransferase (EC 2.4.2.8). Genes: TY91_14050 (A0A166G1A3)
  GMP + diphosphate = guanine + 5-phospho-alpha-D-ribose 1-diphosphate [RHEA:25424]
  IMP + diphosphate = hypoxanthine + 5-phospho-alpha-D-ribose 1-diphosphate [RHEA:17973]
